A KEGG organism pathway
Organism: Pseudomonas promysalinigenes (Prokaryotes > Bacteria > other Gammaproteobacteria > Pseudomonas)
Genes are placed on KEGG's reference pathway by orthology. The organism may not use every step.
Only part of this genome's gene assignments is listed here.

[Reaction sequence 1 (genes listed for only part of it)]
1) Sulfur-carrier protein => Adenylyl-[sulfur-carrier protein]. Reaction R07459.
2) Adenylyl-[sulfur-carrier protein] => Thiocarboxy-[sulfur-carrier protein]. [Enzyme]-S-sulfanylcysteine + Adenylyl-[sulfur-carrier protein] + Reduced acceptor <=> AMP + Thiocarboxy-[sulfur-carrier protein] + [Enzyme]-cysteine + Acceptor (R07461, EC 2.8.1.4). Catalysed by tRNA uracil 4-sulfurtransferase: thiI (HU725_021265).
3) New starting compound: Glycine => Iminoglycine. Glycine + Oxygen <=> Iminoglycine + Hydrogen peroxide (R07463, EC 1.4.3.19). Catalysed by glycine oxidase: thiO (HU725_019775).
4) 1-Deoxy-D-xylulose 5-phosphate + Iminoglycine + Thiocarboxy-[sulfur-carrier protein] => 2-[(2R,5Z)-2-Carboxy-4-methylthiazol-5(2H)-ylidene]ethyl phosphate. Reaction R10247.
5) 2-[(2R,5Z)-2-Carboxy-4-methylthiazol-5(2H)-ylidene]ethyl phosphate => 2-(2-Carboxy-4-methylthiazol-5-yl)ethyl phosphate. Reaction R09977.
6) New starting compound: Aminoimidazole ribotide => 4-Amino-2-methyl-5-(phosphooxymethyl)pyrimidine. Aminoimidazole ribotide + S-Adenosyl-L-methionine <=> 4-Amino-2-methyl-5-(phosphooxymethyl)pyrimidine + 5'-Deoxyadenosine + L-Methionine + Formate + CO (R03472, EC 4.1.99.17). Catalysed by phosphomethylpyrimidine synthase: thiC (HU725_020625).
7) 4-Amino-2-methyl-5-(phosphooxymethyl)pyrimidine => 4-Amino-5-hydroxymethyl-2-methylpyrimidine diphosphate. Reaction R04509.
8) 4-Amino-5-hydroxymethyl-2-methylpyrimidine diphosphate + 2-(2-Carboxy-4-methylthiazol-5-yl)ethyl phosphate => Thiamin monophosphate. 4-Amino-5-hydroxymethyl-2-methylpyrimidine diphosphate + 2-(2-Carboxy-4-methylthiazol-5-yl)ethyl phosphate <=> Thiamin monophosphate + Diphosphate + CO2 (R10712, EC 2.5.1.3). Catalysed by thiamine-phosphate pyrophosphorylase: thiE (HU725_002915).
9) Thiamin monophosphate => Thiamin diphosphate. ATP + Thiamin monophosphate <=> ADP + Thiamin diphosphate (R00617, EC 2.7.4.16). Catalysed by thiamine-monophosphate kinase: thiL (HU725_002605).

[Further reactions]
- Thiamin monophosphate => Thiamine. Thiamin monophosphate + H2O <=> Thiamine + Orthophosphate (R02135, EC 3.1.3.100). Catalysed by ribosome biogenesis GTPase / thiamine phosphate phosphatase: rsgA (HU725_020530).
- 4-Amino-5-hydroxymethyl-2-methylpyrimidine diphosphate + 4-Methyl-5-(2-phosphooxyethyl)thiazole => Thiamin monophosphate. 4-Amino-5-hydroxymethyl-2-methylpyrimidine diphosphate + 4-Methyl-5-(2-phosphooxyethyl)thiazole <=> Diphosphate + Thiamin monophosphate (R03223, EC 2.5.1.3). Catalysed by thiamine-phosphate pyrophosphorylase: thiE.
- Thiamin diphosphate => Thiamin monophosphate. Thiamin diphosphate + H2O <=> Thiamin monophosphate + Orthophosphate (R00615, EC 3.6.1.-). Catalysed by ribosome biogenesis GTPase / thiamine phosphate phosphatase: rsgA.
- Thiamin diphosphate => Thiamin triphosphate. Thiamin diphosphate + ADP <=> Thiamin triphosphate + AMP (R11319, EC 2.7.4.3). Catalysed by adenylate kinase: adk (HU725_017740).
- Thiamine => 4-Amino-5-hydroxymethyl-2-methylpyrimidine + 5-(2-Hydroxyethyl)-4-methylthiazole. Thiamine + H2O <=> 4-Amino-5-hydroxymethyl-2-methylpyrimidine + 5-(2-Hydroxyethyl)-4-methylthiazole + H+ (R02133, EC 3.5.99.2). Catalysed by thiaminase (transcriptional activator TenA): tenA (HU725_011315).
- 4-Amino-5-aminomethyl-2-methylpyrimidine => 4-Amino-5-hydroxymethyl-2-methylpyrimidine. 4-Amino-5-aminomethyl-2-methylpyrimidine + H2O <=> 4-Amino-5-hydroxymethyl-2-methylpyrimidine + Ammonia (R09993, EC 3.5.99.2). Catalysed by thiaminase (transcriptional activator TenA): tenA.
- D-Glyceraldehyde 3-phosphate + Pyruvate => 1-Deoxy-D-xylulose 5-phosphate. Pyruvate + D-Glyceraldehyde 3-phosphate <=> 1-Deoxy-D-xylulose 5-phosphate + CO2 (R05636, EC 2.2.1.7). Catalysed by 1-deoxy-D-xylulose-5-phosphate synthase: dxs (HU725_002640).

The pathway described above: Thiamine metabolism - Pseudomonas promysalinigenes
KEGG pathway pprg00730
Class: Metabolism > Metabolism of cofactors and vitamins
